Pyridoxal 5'-phosphate salvage in Umezawaea tangerina

Class: Cofactor metabolism. Proteins placed by automatic annotation (unreviewed entries).

Sub-pathway: pyridoxal 5'-phosphate from pyridoxine 5'-phosphate
Step 1 of 1: pyridoxal 5'-phosphate synthase (EC 1.4.3.5). Genes: pdxH (CLV43_101738, A0A2T0TL63)
  pyridoxine 5'-phosphate + O2 = pyridoxal 5'-phosphate + H2O2 [RHEA:15149]
  pyridoxamine 5'-phosphate + O2 + H2O = pyridoxal 5'-phosphate + H2O2 + NH4(+) [RHEA:15817]
